Complex: Predicted complex NHLRC2-PDXP
Organism: Homo sapiens
Complex Portal accession: CPX-24596

Components:
NHLRC2 (NHL repeat-containing protein 2, UniProt Q8NBF2)
PDXP (Chronophin, UniProt Q96GD0)

hu.MAP: huMAP3_00915.1
Evidence: machine learning method evidence used in automatic assertion (ECO:0008004)